Pathway: Sulfur relay system - Dissulfurispira thermophila
KEGG pathway dtp04122
Organism: Dissulfurispira thermophila (Prokaryotes > Bacteria > Nitrospirota > Dissulfurispira)
Projected from a reference pathway through KEGG orthologs, so not all of it need apply to this organism.
Class: Genetic Information Processing > Folding, sorting and degradation

Interactions and regulation (reference wiring, genes placed by orthology)
Key: -> activation, -| inhibition, => induced expression, =| repressed expression, --- binding, -+- dissociation, ..> indirect effect, -/- lost interaction, ... state change.
nifS2/JZK55_18780 [iscS] -> JZK55_20010 [TST]
nifS2/JZK55_18780 [iscS] -> JZK55_01220 [tusA] group (JZK55_01220 [tusA], JZK55_09010 [tusA], JZK55_13260 [tusA], JZK55_23350 [tusA])
JZK55_04000 [moaD] --- moeB/JZK55_05130 [moeZR]
nifS2/JZK55_18780 [iscS] -> moeB/JZK55_05130 [moeZR]

Genes
nifS2 (JZK55_13250): cysteine desulfurase [K04487; EC 2.8.1.7]
JZK55_18780: cysteine desulfurase [K04487; EC 2.8.1.7]
JZK55_20010: sulfurtransferase [K01011; EC 2.8.1.1, 2.8.1.2]
JZK55_01220: hypothetical protein [K04085; EC 2.8.1.-]
JZK55_09010: response regulator SirA [K04085; EC 2.8.1.-]
JZK55_13260: preprotein translocase subunit TatC [K04085; EC 2.8.1.-]
JZK55_23350: hypothetical protein [K04085; EC 2.8.1.-]
JZK55_00490: fibronectin-binding protein [K00566; EC 2.8.1.13]
mnmA (JZK55_01790): tRNA-specific 2-thiouridylase MnmA [K00566; EC 2.8.1.13]
moaA (JZK55_22070): GTP 3',8-cyclase [K03639; EC 4.1.99.22]
JZK55_04000: molybdopterin synthase sulfur carrier subunit [K03636]
moeB (JZK55_03970): thiazole biosynthesis adenylyltransferase ThiF [K21029; EC 2.7.7.80]
JZK55_05130: sulfurtransferase [K21147; EC 2.7.7.80, 2.7.7.-, 2.8.1.11, 2.8.1.-]
moaC (JZK55_00420): cyclic pyranopterin monophosphate synthase accessory protein [K03637; EC 4.6.1.17]
JZK55_01770: molybdenum cofactor biosynthesis protein B [K03831; EC 2.7.7.75]
thiS (JZK55_10570): thiamine biosynthesis protein ThiS [K03154]
JZK55_03980: hypothetical protein [K21140; EC 3.13.1.6]
